Phytohormone action > brassinosteroid > biosynthesis > steroid 5-alpha-reductase (DET2)
Spirodela polyrhiza, MapMan bin assignment (PLAZA 5.0)

Identifier: 11.3.1.3
Parent bin: Phytohormone action > brassinosteroid > biosynthesis

Genes assigned to this bin (1):
- Spipo23G0006600
